Aromatic Compound degradation in Thermodesulfatator autotrophicus S606
Subsystem of EMBL GEMs Thermodesulfatator autotrophicus S606, a genome-scale metabolic model of Thermodesulfatator autotrophicus S606. It holds 7 reactions.
The model file names no subsystems; reactions are grouped by the subsystem or pathway that their identifiers have in BiGG, VMH, KEGG or MetaCyc, so a group may be only a fragment of its pathway.

- ATP + CoA + 4 H+ + Benzoate -> AMP + Diphosphate + Benzoyl-CoA in the cytosol. Benzoate CoA ligase (EC 6.2.1.25), no gene assigned.
- CoA + 4 H+ + O-Succinylbenzoyl-CoA <-> Succinyl-CoA + Benzoyl-CoA in the cytosol. Benzoylsuccinyl-CoA thiolase, no gene assigned.
- Succinyl-CoA + Benzylsuccinate <-> Succinate + Benzylsuccinyl-CoA in the cytosol. Benzylsuccinate CoA-transferase (EC 2.8.3.15), no gene assigned.
- FADH2 + E-Phenylitaconyl-CoA -> FAD + Benzylsuccinyl-CoA in the cytosol. Benzylsuccinyl-CoA dehydrogenase, no gene assigned.
- Fumarate + Toluene <-> Benzylsuccinate in the cytosol. Benzylsuccinate synthase (EC 4.1.99.11), no gene assigned.
- H2O + E-Phenylitaconyl-CoA <-> (Hydroxymethylphenyl)succinyl-CoA in the cytosol. Phenylitaconyl-CoA hydratase (EC 4.2.1.-), no gene assigned.
- NAD+ + (Hydroxymethylphenyl)succinyl-CoA <-> H+ + NADH + O-Succinylbenzoyl-CoA in the cytosol. 2-[hydroxy(phenyl)methyl]-succinyl-CoA dehydrogenase, no gene assigned.